Jasmonic acid signaling

Organism: Helianthus annuus
Source: Plant Reactome R-HAN-6787011

Inferred computationally, by protein orthology, from the curated rice pathway; names of forms and residue numbers follow that pathway's proteins.

Part of: Hormone signaling, transport, and metabolism

Steps (the source gives no order; links and order are inferred where one step's product is used by another):

Reaction 1: JAZ/MYC binds NINJA
Reaction: JAZ/MYC complex + NINJA -> JAZ/MYC/NINJA complex
Compartment: nucleoplasm
Where:
  JAZ/MYC complex = complex of Ghost homologue of JAZ, MYC like
  MYC like = any of Homologues of MYC like (OS01G0235700), Homologues of MYC2
  Homologues of MYC like (OS01G0235700) = any of LOC118489004, LOC110884034, LOC110917936, LOC110910428
  Homologues of MYC2 = any of LOC110941652, LOC110864554, LOC110925650
  NINJA = any of Homologues of NINJA (Os03g0419100), Homologues of NINJA (Os05g0558800)
  Homologues of NINJA (Os03g0419100) = any of LOC110895346, LOC110937473, LOC110879863, LOC110920831
  Homologues of NINJA (Os05g0558800) = any of LOC110877114, LOC110928537
  JAZ/MYC/NINJA complex = complex of JAZ/MYC complex, NINJA
Followed by: step 2

Reaction 2: JAZ/MYC/NINJA binds TPL
Reaction: JAZ/MYC/NINJA complex + TPL -> JAZ/MYC/NINJA/TPL complex
Compartment: nucleoplasm
Where:
  TPL = any of LOC110869188, Homologues of TPL/TPR2
  Homologues of TPL/TPR2 = any of LOC110930065, LOC110899400
  JAZ/MYC/NINJA/TPL complex = complex of JAZ/MYC/NINJA complex, TPL
Followed by: step 3

Reaction 3: JAZ/MYC/NINJA/TPL binds HDA19
Reaction: JAZ/MYC/NINJA/TPL complex + HDA19 like -> JAZ/MYC/NINJA/TPL - HDA19
Compartment: nucleoplasm
Where:
  HDA19 like = any of LOC110917736, LOC110873717
  JAZ/MYC/NINJA/TPL - HDA19 = complex of JAZ/MYC/NINJA/TPL complex, HDA19 like
Followed by: step 4

Reaction 4: MYC induced transcription of JA induced genes
Reaction: MYC like -> MYC induced transcription
Compartment: nucleoplasm
Inhibited by: JAZ/MYC/NINJA/TPL - HDA19

Reaction 5: Jasmonate conjugation
Reaction: (-)-jasmonate + ATP + L-Ile -> Jasmonyl-isoleucine + AMP + PPi
Compartment: cytosol
Enzyme or catalyst: Homologues of JAR1 (Os01g0221100), ligase activity, forming carbon-nitrogen bonds (EC 6.3)
Where:
  L-Ile = L-isoleucine zwitterion
  Jasmonyl-isoleucine = (-)-Jasmonoyl-L-isoleucine
  Homologues of JAR1 (Os01g0221100) = any of LOC110922359, LOC110937608, LOC110917855, LOC110864821
Followed by: step 6

Reaction 6: COI1 binds JA-Ile conjugate
Reaction: Homologues of Os01g0853400 [cytosol] + Jasmonyl-isoleucine [cytosol] -> COI1 bound to JA-Ile [cytoplasm]
Where:
  Homologues of Os01g0853400 = any of LOC110872715, LOC110908623, LOC110868954, LOC110904919, HanXRQr2_Chr09g0382001, HanXRQr2_Chr14g0666901
  COI1 bound to JA-Ile = complex of jasmonoyl-isoleucine, Homologues of Os01g0853400
  jasmonoyl-isoleucine = (-)-Jasmonoyl-L-isoleucine

Reaction 7: Transcription of OsOPR
Reaction: Homologues of OsOPR7 (Os08g0459600) -> Transcription of OsOPR
Compartment: nucleoplasm
Positive regulators: MYC like
Inhibited by: JAZ/MYC complex
Where:
  Homologues of OsOPR7 (Os08g0459600) = any of LOC110893694, LOC110886996

Reaction 8: Transcription of PDF 2.1 like
Outputs: LOC110872913
Compartment: nucleoplasm
Positive regulators: ORA59/ERF Like
Where:
  ORA59/ERF Like = any of Homologues of ORA59/ERF Like (Os03g0860100), LOC118490550
  Homologues of ORA59/ERF Like (Os03g0860100) = any of LOC110905812, LOC110918394, LOC110876735

Reaction 9: SLR1 (Os03g0707600) [cytosol] Transcription repression by SLR1 [nucleoplasm]
Reaction: Homologues of SLR1 (Os03g0707600) [cytosol] -> Transcription repression by SLR1 [nucleoplasm]
Where:
  Homologues of SLR1 (Os03g0707600) = any of LOC110894452, LOC110871923, LOC110921425

Reaction 10: ORA59/ERF Like [nucleoplasm] upregulation of ERF [nucleoplasm]
Reaction: ORA59/ERF Like -> upregulation of ERF
Compartment: nucleoplasm

Participating genes (38): HanXRQr2_Chr09g0382001, HanXRQr2_Chr14g0666901, LOC110864554, LOC110864821, LOC110868954, LOC110869188, LOC110871923, LOC110872715, LOC110872913, LOC110873717, LOC110876735, LOC110877114, LOC110879863, LOC110884034, LOC110886996, LOC110893694, LOC110894452, LOC110895346, LOC110899400, LOC110904919, LOC110905812, LOC110908623, LOC110910428, LOC110917736, LOC110917855, LOC110917936, LOC110918394, LOC110920831, LOC110921425, LOC110922359, LOC110925650, LOC110928537, LOC110930065, LOC110937473, LOC110937608, LOC110941652, LOC118489004, LOC118490550